L-valine biosynthesis in Vibrio mimicus

Class: Amino-acid biosynthesis. Proteins placed by automatic annotation (unreviewed entries).

Sub-pathway: L-valine from pyruvate
Step 1 of 4: acetolactate synthase (EC 2.2.1.6). Genes: AL544_011440 (A0A1D8S8K8), AL544_011445 (A0A2J9UYU3), AL544_013500 (A0A2J9UZU5)
  2 pyruvate + H(+) = (2S)-2-acetolactate + CO2 [RHEA:25249]
Step 2 of 4: ketol-acid reductoisomerase (NADP(+)) (EC 1.1.1.86); ketol-acid reductoisomerase [NAD(P)(+)] (EC 1.1.1.383). Genes: ilvC (AL544_013845, A0A2J9UZX2)
  (2R)-2,3-dihydroxy-3-methylbutanoate + NADP(+) = (2S)-2-acetolactate + NADPH + H(+) [RHEA:22068]
  (2R,3R)-2,3-dihydroxy-3-methylpentanoate + NADP(+) = (S)-2-ethyl-2-hydroxy-3-oxobutanoate + NADPH + H(+) [RHEA:13493]
Step 3 of 4: dihydroxy-acid dehydratase (EC 4.2.1.9). Genes: ilvD (AL544_013515, A0A2J9UZR8)
  (2R,3R)-2,3-dihydroxy-3-methylpentanoate = (S)-3-methyl-2-oxopentanoate + H2O [RHEA:27694]
  (2R)-2,3-dihydroxy-3-methylbutanoate = 3-methyl-2-oxobutanoate + H2O [RHEA:24809]
Step 4 of 4: branched-chain-amino-acid transaminase (EC 2.6.1.42). Genes: ilvE (AL544_013510, A0A2J9UZR7)
  L-valine + 2-oxoglutarate = 3-methyl-2-oxobutanoate + L-glutamate [RHEA:24813]
  L-isoleucine + 2-oxoglutarate = (S)-3-methyl-2-oxopentanoate + L-glutamate [RHEA:24801]
  L-leucine + 2-oxoglutarate = 4-methyl-2-oxopentanoate + L-glutamate [RHEA:18321]
